Pathway: Sesquiterpenoid and triterpenoid biosynthesis - Komagataeibacter rhaeticus
KEGG pathway kre00909
Organism: Komagataeibacter rhaeticus (Prokaryotes > Bacteria > Alphaproteobacteria > Komagataeibacter)
The steps and any description are KEGG's general ones. This genome's genes are matched to them by orthology.
Class: Metabolism > Metabolism of terpenoids and polyketides

Reactions:
  Squalene <=> Diploptene (R07322, EC 5.4.99.17). Catalysed by squalene-hopene/tetraprenyl-beta-curcumene cyclase: shc (GWK63_07055).
  Squalene => Diplopterol. Squalene + H2O <=> Diplopterol (R07323, EC 4.2.1.129). Catalysed by squalene-hopene/tetraprenyl-beta-curcumene cyclase: shc.
